One subsystem of EMBL GEMs Bartonella tribocorum CIP 105476, a genome-scale metabolic model of Bartonella tribocorum CIP 105476: 5 reactions and 3 genes.
The model file names no subsystems; reactions are grouped by the subsystem or pathway that their identifiers have in BiGG, VMH, KEGG or MetaCyc, so a group may be only a fragment of its pathway.

1. Hydroxymethylpyrimidine kinase (CTP)
   4-Amino-5-hydroxymethyl-2-methylpyrimidine + CTP => 4-Amino-2-methyl-5-phosphomethylpyrimidine + CDP + H+  (cytosol)
   Genes: WP_038473409.1

2. Hydroxymethylpyrimidine kinase (UTP)
   4-Amino-5-hydroxymethyl-2-methylpyrimidine + UTP => 4-Amino-2-methyl-5-phosphomethylpyrimidine + H+ + UDP  (cytosol)
   Genes: WP_038473409.1

3. Hydroxymethylpyrimidine kinase (GTP)
   4-Amino-5-hydroxymethyl-2-methylpyrimidine + GTP => 4-Amino-2-methyl-5-phosphomethylpyrimidine + GDP + H+  (cytosol)
   Genes: WP_038473409.1

4. 2C-methyl-D-erythritol 2,4 cyclodiphosphate dehydratase
   2-C-methyl-D-erythritol 2,4-cyclodiphosphate + H+ + Ferredoxin (reduced form 4:2) => 1-hydroxy-2-methyl-2-(E)-butenyl 4-diphosphate + H2O + Ferredoxin (oxidized form 4:2)  (cytosol)
   Genes: WP_012232478.1

5. Phosphopantothenate-cysteine ligase, EC 6.3.2.5
   D-4'-Phosphopantothenate + CTP + L-Cysteine => N-((R)-4-Phosphopantothenoyl)-L-cysteine + CDP + H+ + Phosphate  (cytosol)
   Genes: WP_012230324.1

Genes: WP_038473409.1, WP_012232478.1, WP_012230324.1

Subsystem: Vitamins and Cofactor Biosynthesis